Organism: Serratia odorifera DSM 4582. Proteins placed by automatic annotation (unreviewed entries).

Member: ADP-glyceromanno-heptose 6-epimerase (EC 5.1.3.20). Genes: rfaD (HMPREF0758_1246, D4DZ96)
  ADP-D-glycero-beta-D-manno-heptose = ADP-L-glycero-beta-D-manno-heptose [RHEA:17577]
Member: D-glycero-beta-D-manno-heptose 1-phosphate adenylyltransferase (EC 2.7.7.70); D-glycero-beta-D-manno-heptose-7-phosphate kinase (EC 2.7.1.167). Genes: hldE (HMPREF0758_1943, D4E1G9)
  D-glycero-beta-D-manno-heptose 1-phosphate + ATP + H(+) = ADP-D-glycero-beta-D-manno-heptose + diphosphate [RHEA:27465]
  D-glycero-beta-D-manno-heptose 7-phosphate + ATP = D-glycero-beta-D-manno-heptose 1,7-bisphosphate + ADP + H(+) [RHEA:27473]
Member: lipid IVA 3-deoxy-D-manno-octulosonic acid transferase (EC 2.4.99.12); (Kdo)-lipid IVA 3-deoxy-D-manno-octulosonic acid transferase (EC 2.4.99.13). Genes: kdtA (HMPREF0758_1259, D4DZA9)
  lipid IVA (E. coli) + CMP-3-deoxy-beta-D-manno-octulosonate = alpha-Kdo-(2->6)-lipid IVA (E. coli) + CMP + H(+) [RHEA:28066]
  alpha-Kdo-(2->6)-lipid IVA (E. coli) + CMP-3-deoxy-beta-D-manno-octulosonate = alpha-Kdo-(2->4)-alpha-Kdo-(2->6)-lipid IVA (E. coli) + CMP + H(+) [RHEA:28062]

Pathway: LPS core biosynthesis (bacterial outer membrane biogenesis) in Serratia odorifera DSM 4582.
